Chondroitin sulfate biosynthesis in Lottia gigantea

Class: Glycan metabolism. Proteins placed by automatic annotation (unreviewed entries).

Member: protein xylosyltransferase (EC 2.4.2.26). Genes: LOTGIDRAFT_108419 (V3Z0D2)
  L-seryl-[protein] + UDP-alpha-D-xylose = 3-O-(beta-D-xylosyl)-L-seryl-[protein] + UDP + H(+) [RHEA:50192]
